A KEGG organism pathway
Organism: Streptomyces genisteinicus (Prokaryotes > Bacteria > Actinomycetota > Streptomyces)
Projected from a reference pathway through KEGG orthologs, so not all of it need apply to this organism.

Reaction sequence 1
(1) 3-Phospho-D-glycerate => 3-Phosphonooxypyruvate. 3-Phospho-D-glycerate + NAD+ <=> 3-Phosphonooxypyruvate + NADH + H+ (R01513, EC 1.1.1.95). Catalysed by D-3-phosphoglycerate dehydrogenase / 2-oxoglutarate reductase: IAG43_22740.
(2) 3-Phosphonooxypyruvate => O-Phospho-L-serine. O-Phospho-L-serine + 2-Oxoglutarate <=> 3-Phosphonooxypyruvate + L-Glutamate (R04173, EC 2.6.1.52). Catalysed by phosphoserine aminotransferase: serC (IAG43_13530).
(3) O-Phospho-L-serine => L-Serine. O-Phospho-L-serine + H2O <=> L-Serine + Orthophosphate (R00582, EC 3.1.3.3). Catalysed by phosphoserine phosphatase: serB (IAG43_06555).

Reaction sequence 2
(1) 5-Amino-6-(1-D-ribitylamino)uracil => 5-Amino-5-(4-hydroxybenzyl)-6-(D-ribitylimino)-5,6-dihydrouracil. 5-Amino-6-(1-D-ribitylamino)uracil + L-Tyrosine + S-Adenosyl-L-methionine <=> 5-Amino-5-(4-hydroxybenzyl)-6-(D-ribitylimino)-5,6-dihydrouracil + Iminoglycine + L-Methionine + 5'-Deoxyadenosine (R12161, EC 2.5.1.147). Catalysed by FO synthase: IAG43_13245.
(2) 5-Amino-5-(4-hydroxybenzyl)-6-(D-ribitylimino)-5,6-dihydrouracil => 7,8-Didemethyl-8-hydroxy-5-deazariboflavin. 5-Amino-5-(4-hydroxybenzyl)-6-(D-ribitylimino)-5,6-dihydrouracil + S-Adenosyl-L-methionine <=> 7,8-Didemethyl-8-hydroxy-5-deazariboflavin + Ammonia + L-Methionine + 5'-Deoxyadenosine (R12162, EC 4.3.1.32). Catalysed by FO synthase: IAG43_13245.
(3) New starting compound: (2S)-2-Phospholactate => (2S)-Lactyl-2-diphospho-5'-guanosine. (2S)-2-Phospholactate + GTP <=> (2S)-Lactyl-2-diphospho-5'-guanosine + Diphosphate (R09397, EC 2.7.7.68). Catalysed by 2-phospho-L-lactate/phosphoenolpyruvate guanylyltransferase: cofC (IAG43_22990).
(4) (2S)-Lactyl-2-diphospho-5'-guanosine + 7,8-Didemethyl-8-hydroxy-5-deazariboflavin => Coenzyme F420-0. 7,8-Didemethyl-8-hydroxy-5-deazariboflavin + (2S)-Lactyl-2-diphospho-5'-guanosine <=> Coenzyme F420-0 + GMP (R09398, EC 2.7.8.28). Catalysed by LPPG:FO 2-phospho-L-lactate transferase: IAG43_12130.
(5) Coenzyme F420-0 => Coenzyme F420-1. Coenzyme F420-0 + GTP + L-Glutamate <=> Coenzyme F420-1 + GDP + Orthophosphate (R09399, EC 6.3.2.31). Catalysed by dehydro coenzyme F420 reductase / coenzyme F420-0:L-glutamate ligase / coenzyme F420-1:gamma-L-glutamate ligase: IAG43_12135.
(6) Coenzyme F420-1 => Coenzyme F420. Coenzyme F420-1 + GTP + L-Glutamate <=> Coenzyme F420 + GDP + Orthophosphate (R09400, EC 6.3.2.34). Catalysed by dehydro coenzyme F420 reductase / coenzyme F420-0:L-glutamate ligase / coenzyme F420-1:gamma-L-glutamate ligase: IAG43_12135.

Reaction sequence 3 (genes listed for only part of it)
(1) D-Ribulose 5-phosphate + Formaldehyde => D-arabino-Hex-3-ulose 6-phosphate. Reaction R05338. No gene is listed for this step.
(2) D-arabino-Hex-3-ulose 6-phosphate => D-Fructose 6-phosphate. Reaction R05339. No gene is listed for this step.
(3) D-Fructose 6-phosphate => D-Fructose 1,6-bisphosphate. ATP + D-Fructose 6-phosphate <=> ADP + D-Fructose 1,6-bisphosphate (R00756, EC 2.7.1.11). Catalysed by ATP-dependent phosphofructokinase / diphosphate-dependent phosphofructokinase: IAG43_22160, IAG43_03595.
(4) D-Fructose 1,6-bisphosphate <=> D-Glyceraldehyde 3-phosphate. D-Fructose 1,6-bisphosphate <=> Glycerone phosphate + D-Glyceraldehyde 3-phosphate (R01068, EC 4.1.2.13). Catalysed by fructose-bisphosphate aldolase, class II: fbaA (IAG43_16565), IAG43_28600.

Further reactions
Glycine => L-Serine. 5,10-Methylenetetrahydrofolate + Glycine + H2O <=> Tetrahydrofolate + L-Serine (R00945, EC 2.1.2.1). Catalysed by glycine hydroxymethyltransferase: IAG43_19415, IAG43_21880, IAG43_22465.
2-Phospho-D-glycerate <=> Phosphoenolpyruvate. 2-Phospho-D-glycerate <=> Phosphoenolpyruvate + H2O (R00658, EC 4.2.1.11). Catalysed by enolase 1/2/3: eno (IAG43_12545).
Phosphoenolpyruvate => Oxaloacetate. Orthophosphate + Oxaloacetate <=> H2O + Phosphoenolpyruvate + CO2 (R00345, EC 4.1.1.31). Catalysed by phosphoenolpyruvate carboxylase: ppc (IAG43_12740).
Oxaloacetate => (S)-Malate. (S)-Malate + NAD+ <=> Oxaloacetate + NADH + H+ (R00342, EC 1.1.1.37). Catalysed by malate dehydrogenase: IAG43_19285.
Acetate <=> Acetyl phosphate. ATP + Acetate <=> ADP + Acetyl phosphate (R00315, EC 2.7.2.1). Catalysed by acetate kinase: IAG43_22150.
Acetyl phosphate <=> Acetyl-CoA. Acetyl-CoA + Orthophosphate <=> CoA + Acetyl phosphate (R00230, EC 2.3.1.8). Catalysed by phosphate acetyltransferase: pta (IAG43_22155).
Acetate <=> Acetyl-CoA. ATP + Acetate + CoA <=> AMP + Diphosphate + Acetyl-CoA (R00235, EC 6.2.1.1). Catalysed by acetyl-CoA synthetase: acs (IAG43_16965), IAG43_26480.
D-Glyceraldehyde 3-phosphate => (5-Formylfuran-3-yl)methyl phosphate. (5-Formylfuran-3-yl)methyl phosphate + Orthophosphate + 2 H2O <=> 2 D-Glyceraldehyde 3-phosphate (R10935, EC 4.2.3.153). Catalysed by (5-formylfuran-3-yl)methyl phosphate synthase: IAG43_03440.
(2R)-3-Sulfolactate => 3-Sulfopyruvate. (2R)-3-Sulfolactate + NAD+ <=> 3-Sulfopyruvate + NADH + H+ (R07136, EC 1.1.1.37). Catalysed by malate dehydrogenase: IAG43_19285.
D-Fructose 1,6-bisphosphate => D-Fructose 6-phosphate. D-Fructose 1,6-bisphosphate + H2O <=> D-Fructose 6-phosphate + Orthophosphate (R00762, EC 3.1.3.11). Catalysed by fructose-1,6-bisphosphatase II: glpX (IAG43_20580).
L-Serine => 5,10-Methylenetetrahydromethanopterin. L-Serine + 5,6,7,8-Tetrahydromethanopterin <=> 5,10-Methylenetetrahydromethanopterin + Glycine + H2O (R09099, EC 2.1.2.1). Catalysed by glycine hydroxymethyltransferase: IAG43_19415, IAG43_21880, IAG43_22465.
2-Phospho-D-glycerate <=> 3-Phospho-D-glycerate (R01518, EC 5.4.2.11). Catalysed by 2,3-bisphosphoglycerate-dependent phosphoglycerate mutase: IAG43_14215.
Phosphoenolpyruvate => Enolpyruvoyl-2-diphospho-5'-guanosine. Phosphoenolpyruvate + GTP <=> Enolpyruvoyl-2-diphospho-5'-guanosine + Diphosphate (R12646, EC 2.7.7.105). Catalysed by 2-phospho-L-lactate/phosphoenolpyruvate guanylyltransferase: cofC.
Enolpyruvoyl-2-diphospho-5'-guanosine + 7,8-Didemethyl-8-hydroxy-5-deazariboflavin => Dehydro coenzyme F420-0. Enolpyruvoyl-2-diphospho-5'-guanosine + 7,8-Didemethyl-8-hydroxy-5-deazariboflavin <=> GMP + Dehydro coenzyme F420-0 (R12648, EC 2.7.8.28). Catalysed by LPPG:FO 2-phospho-L-lactate transferase: IAG43_12130.
Dehydro coenzyme F420-0 => Coenzyme F420-0. Coenzyme F420-0 + FMN <=> Dehydro coenzyme F420-0 + Reduced FMN (R12720, EC 1.3.8.17). Catalysed by dehydro coenzyme F420 reductase / coenzyme F420-0:L-glutamate ligase / coenzyme F420-1:gamma-L-glutamate ligase: IAG43_12135.
S-(Hydroxymethyl)glutathione => S-Formylglutathione. S-(Hydroxymethyl)glutathione + NAD+ <=> S-Formylglutathione + NADH + H+ (R06983, EC 1.1.1.284). Catalysed by S-(hydroxymethyl)glutathione dehydrogenase / alcohol dehydrogenase: IAG43_05990.

This pathway is Methane metabolism - Streptomyces genisteinicus.
KEGG pathway sgj00680
Class: Metabolism > Energy metabolism

Modules complete in this genome
Serine biosynthesis, glycerate-3P => serine (M00020)
